A KEGG organism pathway
Organism: Neisseria bacilliformis (Prokaryotes > Bacteria > Betaproteobacteria > Neisseria)
Genes are placed on KEGG's reference pathway by orthology. The organism may not use every step.

Reactions:
  (Z)-But-2-ene-1,2,3-tricarboxylate <=> (2S,3R)-3-Hydroxybutane-1,2,3-tricarboxylate. (2S,3R)-3-Hydroxybutane-1,2,3-tricarboxylate <=> (Z)-But-2-ene-1,2,3-tricarboxylate + H2O (R04425, EC 4.2.1.99). Catalysed by aconitate hydratase 2 / 2-methylisocitrate dehydratase: acnB (H3L91_05435).
  (2S,3R)-3-Hydroxybutane-1,2,3-tricarboxylate <=> Succinate. (2S,3R)-3-Hydroxybutane-1,2,3-tricarboxylate <=> Pyruvate + Succinate (R00409, EC 4.1.3.30). Catalysed by isocitrate/methylisocitrate lyase: H3L91_07185.
  Propanoyl phosphate <=> Propanoyl-CoA. Propanoyl-CoA + Orthophosphate <=> Propanoyl phosphate + CoA (R00921, EC 2.3.1.8). Catalysed by phosphate acetyltransferase: pta (H3L91_09960).
  Enzyme N6-(dihydrolipoyl)lysine => Enzyme N6-(lipoyl)lysine. Enzyme N6-(dihydrolipoyl)lysine + NAD+ <=> Enzyme N6-(lipoyl)lysine + NADH + H+ (R07618, EC 1.8.1.4). Catalysed by dihydrolipoyl dehydrogenase: H3L91_02380, lpdA (H3L91_06155), lpdA (H3L91_08545).
  Propanoate <=> Propanoyl phosphate. ATP + Propanoate <=> ADP + Propanoyl phosphate (R01353, EC 2.7.2.1). Catalysed by acetate kinase: H3L91_11820.
  Acetyl-CoA => Malonyl-CoA. ATP + Acetyl-CoA + HCO3- <=> ADP + Orthophosphate + Malonyl-CoA (R00742, EC 6.4.1.2). Catalysed by acetyl-CoA carboxylase, biotin carboxylase subunit: accC (H3L91_04055); acetyl-CoA carboxylase carboxyl transferase subunit alpha: H3L91_07410; acetyl-CoA carboxylase carboxyl transferase subunit beta: H3L91_07790; acetyl-CoA carboxylase biotin carboxyl carrier protein: H3L91_04045.

This pathway is Propanoate metabolism - Neisseria bacilliformis.
KEGG pathway nbc00640
Class: Metabolism > Carbohydrate metabolism
